# Atf7ip2
Organism: Rattus norvegicus (translated from human by orthology)
Identifier: A0A8I5ZM83

Regulation collected from pathway and interaction resources:
1. Foxp3 regulates transcription of Atf7ip2 [HTRIdb; PMID 20554955]
2. Binding partners, no direction known: Mbd1 [HPRD, SPIKE; PMID 15691849]; Setdb1 [HINT, HPRD; PMID 15691849, 33961781]